Glycolysis in Paraburkholderia phytofirmans PsJN

Class: Carbohydrate degradation. Proteins placed by automatic annotation (unreviewed entries).

Sub-pathway: D-glyceraldehyde 3-phosphate and glycerone phosphate from D-glucose
Step 4 of 4: fructose-bisphosphate aldolase (EC 4.1.2.13). Genes: Bphyt_3275 (B2SYD1)
  beta-D-fructose 1,6-bisphosphate = D-glyceraldehyde 3-phosphate + dihydroxyacetone phosphate [RHEA:14729]

Sub-pathway: D-glyceraldehyde 3-phosphate from glycerone phosphate
Step 1 of 1: triose-phosphate isomerase (EC 5.3.1.1). Genes: tpiA (Bphyt_1341, B2T2E5)
  D-glyceraldehyde 3-phosphate = dihydroxyacetone phosphate [RHEA:18585]

Sub-pathway: pyruvate from D-glyceraldehyde 3-phosphate
Step 2 of 5: phosphoglycerate kinase (EC 2.7.2.3). Genes: pgk (Bphyt_3277, B2SYD3)
  (2R)-3-phosphoglycerate + ATP = (2R)-3-phospho-glyceroyl phosphate + ADP [RHEA:14801]
Step 5 of 5: pyruvate kinase (EC 2.7.1.40). Genes: Bphyt_3276 (B2SYD2)
  pyruvate + ATP = phosphoenolpyruvate + ADP + H(+) [RHEA:18157]

Not placed at a step:
Other members. Genes: Bphyt_2128 (B2T4L8)
